Organism: Campylobacter novaezeelandiae. Proteins placed by automatic annotation (unreviewed entries).

Sub-pathway: pyridoxine 5'-phosphate from D-erythrose 4-phosphate
Step 3 of 5: phosphoserine transaminase (EC 2.6.1.52). Genes: serC (DU473_02760, A0A4Q9JV40)
  O-phospho-L-serine + 2-oxoglutarate = 3-phosphooxypyruvate + L-glutamate [RHEA:14329]
  4-(phosphooxy)-L-threonine + 2-oxoglutarate = (R)-3-hydroxy-2-oxo-4-phosphooxybutanoate + L-glutamate [RHEA:16573]
Step 4 of 5: 4-hydroxythreonine-4-phosphate dehydrogenase (EC 1.1.1.262). Genes: pdxA (DU473_03115, A0A4Q9JWN4)
  4-(phosphooxy)-L-threonine + NAD(+) = 3-amino-2-oxopropyl phosphate + CO2 + NADH [RHEA:32275]
Step 5 of 5: pyridoxine 5'-phosphate synthase (EC 2.6.99.2). Genes: pdxJ (DU473_03120, A0A4V2JQL2)
  3-amino-2-oxopropyl phosphate + 1-deoxy-D-xylulose 5-phosphate = pyridoxine 5'-phosphate + phosphate + 2 H2O + H(+) [RHEA:15265]

Pathway: pyridoxine 5'-phosphate biosynthesis (cofactor biosynthesis) in Campylobacter novaezeelandiae.
